UMP biosynthesis via de novo pathway in Malassezia sympodialis ATCC 42132

Class: Pyrimidine metabolism. Proteins placed by automatic annotation (unreviewed entries).

Sub-pathway: (S)-dihydroorotate from bicarbonate
Step 2 of 3: aspartate carbamoyltransferase (EC 2.1.3.2); carbamoyl-phosphate synthase (glutamine-hydrolyzing) (EC 6.3.5.5); carbamoyl-phosphate synthase (ammonia) (EC 6.3.4.16); glutaminase (EC 3.5.1.2). Genes: URA2 (MSYG_1159, A0A1M8A2W5)
  carbamoyl phosphate + L-aspartate = N-carbamoyl-L-aspartate + phosphate + H(+) [RHEA:20013]
  hydrogencarbonate + L-glutamine + 2 ATP + H2O = carbamoyl phosphate + L-glutamate + 2 ADP + phosphate + 2 H(+) [RHEA:18633]
  hydrogencarbonate + NH4(+) + 2 ATP = carbamoyl phosphate + 2 ADP + phosphate + 2 H(+) [RHEA:18029]
  L-glutamine + H2O = L-glutamate + NH4(+) [RHEA:15889]

Sub-pathway: orotate from (S)-dihydroorotate (quinone route)
Step 1 of 1: dihydroorotate dehydrogenase (quinone) (EC 1.3.5.2). Genes: MSYG_2353 (A0A1M8A6I0)
  (S)-dihydroorotate + a quinone = orotate + a quinol [RHEA:30187]

Sub-pathway: UMP from orotate
Step 2 of 2: orotidine-5'-phosphate decarboxylase (EC 4.1.1.23). Genes: NTH1 (MSYG_1863, M5EDG0)
  orotidine 5'-phosphate + H(+) = UMP + CO2 [RHEA:11596]

Not placed at a step:
Other members. Genes: MSYG_3938 (M5EN59), MSYG_2020 (A0A1M8A5K7)
